Organism: Sorghum bicolor
Source: PlantRegMap
Method: promoter scan with the factor's binding motif, no further support

Genes with the motif in their promoter (365):
Sobic.001G013400, Sobic.001G023200, Sobic.001G037900, Sobic.001G042000, Sobic.001G064800, Sobic.001G066600, Sobic.001G071400, Sobic.001G074400, Sobic.001G076200, Sobic.001G080500, Sobic.001G081200, Sobic.001G085450, Sobic.001G092200, Sobic.001G097900, Sobic.001G101100, Sobic.001G116000, Sobic.001G120400, Sobic.001G134500, Sobic.001G136500, Sobic.001G171200, Sobic.001G176000, Sobic.001G179400, Sobic.001G180500, Sobic.001G191300, Sobic.001G191600,
Sobic.001G195300, Sobic.001G202800, Sobic.001G215400, Sobic.001G217850, Sobic.001G225500, Sobic.001G235100, Sobic.001G261509, Sobic.001G261600, Sobic.001G264100, Sobic.001G279400, Sobic.001G342700, Sobic.001G343601, Sobic.001G360900, Sobic.001G366900, Sobic.001G382700, Sobic.001G392700, Sobic.001G433300, Sobic.001G437600, Sobic.001G479700, Sobic.001G482300, Sobic.001G486400, Sobic.001G494150, Sobic.001G506700, Sobic.001G510300, Sobic.001G515100,
Sobic.001G515200, Sobic.001G526500, Sobic.001G527000, Sobic.001G539760, Sobic.002G001800, Sobic.002G010900, Sobic.002G030900, Sobic.002G031000, Sobic.002G031301, Sobic.002G036000, Sobic.002G036800, Sobic.002G042100, Sobic.002G048501, Sobic.002G056600, Sobic.002G057900, Sobic.002G064650, Sobic.002G095600, Sobic.002G100100, Sobic.002G106600, Sobic.002G112500, Sobic.002G113700, Sobic.002G115600, Sobic.002G120850, Sobic.002G121900, Sobic.002G122400,
Sobic.002G126400, Sobic.002G127400, Sobic.002G128700, Sobic.002G134800, Sobic.002G175900, Sobic.002G185800, Sobic.002G201000, Sobic.002G207601, Sobic.002G213000, Sobic.002G219100, Sobic.002G226200, Sobic.002G231200, Sobic.002G251600, Sobic.002G268200, Sobic.002G273800, Sobic.002G279000, Sobic.002G281100, Sobic.002G290800, Sobic.002G291500, Sobic.002G301900, Sobic.002G315500, Sobic.002G320700, Sobic.002G324000, Sobic.002G325200, Sobic.002G344900,
Sobic.002G345700, Sobic.002G350400, Sobic.002G356300, Sobic.002G360900, Sobic.002G373700, Sobic.002G380400, Sobic.002G394900, Sobic.002G398300, Sobic.002G408100, Sobic.002G409900, Sobic.002G430300, Sobic.002G430900, Sobic.003G010200, Sobic.003G011700, Sobic.003G024300, Sobic.003G042150, Sobic.003G042900, Sobic.003G045650, Sobic.003G049000, Sobic.003G059750, Sobic.003G070900, Sobic.003G097900, Sobic.003G100100, Sobic.003G104600, Sobic.003G109400,
Sobic.003G118900, Sobic.003G127800, Sobic.003G135000, Sobic.003G140900, Sobic.003G143100, Sobic.003G164300, Sobic.003G174850, Sobic.003G178500, Sobic.003G183800, Sobic.003G192100, Sobic.003G194900, Sobic.003G220900, Sobic.003G233266, Sobic.003G244850, Sobic.003G255800, Sobic.003G286450, Sobic.003G310100, Sobic.003G324100, Sobic.003G329500, Sobic.003G332000, Sobic.003G332500, Sobic.003G337900, Sobic.003G368500, Sobic.003G372750, Sobic.003G382500,
Sobic.003G398900, Sobic.003G423800, Sobic.003G446000, Sobic.004G008900, Sobic.004G014100, Sobic.004G054700, Sobic.004G073400, Sobic.004G078200, Sobic.004G080400, Sobic.004G081000, Sobic.004G088300, Sobic.004G090300, Sobic.004G095800, Sobic.004G109000, Sobic.004G113100, Sobic.004G126200, Sobic.004G136800, Sobic.004G145900, Sobic.004G147300, Sobic.004G160000, Sobic.004G200800, Sobic.004G200833, Sobic.004G200900, Sobic.004G227200, Sobic.004G229300,
Sobic.004G236200, Sobic.004G237600, Sobic.004G239301, Sobic.004G240900, Sobic.004G241100, Sobic.004G253400, Sobic.004G264400, Sobic.004G264700, Sobic.004G268600, Sobic.004G269400, Sobic.004G270900, Sobic.004G287900, Sobic.004G296600, Sobic.004G313700, Sobic.004G328601, Sobic.004G351300, Sobic.004G352500, Sobic.004G356100, Sobic.004G358900, Sobic.004G359100, Sobic.005G003100, Sobic.005G010100, Sobic.005G018200, Sobic.005G038600, Sobic.005G042800,
Sobic.005G048100, Sobic.005G048500, Sobic.005G050200, Sobic.005G066300, Sobic.005G066800, Sobic.005G073400, Sobic.005G075800, Sobic.005G084200, Sobic.005G103650, Sobic.005G106101, Sobic.005G107800, Sobic.005G112300, Sobic.005G113766, Sobic.005G125600, Sobic.005G129201, Sobic.005G163100, Sobic.005G163400, Sobic.005G174750, Sobic.005G179500, Sobic.005G184900, Sobic.005G203400, Sobic.005G205700, Sobic.005G207200, Sobic.005G207700, Sobic.005G225700,
Sobic.005G230100, Sobic.005G230700, Sobic.006G000200, Sobic.006G000800, Sobic.006G003501, Sobic.006G005200, Sobic.006G005300, Sobic.006G007450, Sobic.006G010800, Sobic.006G013500, Sobic.006G014632, Sobic.006G018000, Sobic.006G019801, Sobic.006G023100, Sobic.006G023200, Sobic.006G023300, Sobic.006G023400, Sobic.006G023900, Sobic.006G058400, Sobic.006G062200, Sobic.006G062700, Sobic.006G066050, Sobic.006G068350, Sobic.006G069400, Sobic.006G077300,
Sobic.006G079300, Sobic.006G089200, Sobic.006G112300, Sobic.006G118850, Sobic.006G127000, Sobic.006G173600, Sobic.006G193900, Sobic.006G220100, Sobic.006G228100, Sobic.006G230400, Sobic.006G233600, Sobic.006G261900, Sobic.006G263400, Sobic.006G270100, Sobic.006G280300, Sobic.007G004100, Sobic.007G016400, Sobic.007G017400, Sobic.007G022300, Sobic.007G056900, Sobic.007G058001, Sobic.007G064100, Sobic.007G085500, Sobic.007G095300, Sobic.007G105400,
Sobic.007G115050, Sobic.007G124000, Sobic.007G127900, Sobic.007G166900, Sobic.007G167900, Sobic.007G218700, Sobic.007G220300, Sobic.007G221500, Sobic.008G027500, Sobic.008G033300, Sobic.008G040400, Sobic.008G054700, Sobic.008G065600, Sobic.008G071550, Sobic.008G092932, Sobic.008G095150, Sobic.008G096900, Sobic.008G101000, Sobic.008G110900, Sobic.008G125900, Sobic.008G129400, Sobic.008G133300, Sobic.008G144100, Sobic.008G146000, Sobic.008G147200,
Sobic.008G150500, Sobic.008G163200, Sobic.008G170800, Sobic.008G181050, Sobic.008G184900, Sobic.009G027700, Sobic.009G027800, Sobic.009G029600, Sobic.009G030200, Sobic.009G034700, Sobic.009G047033, Sobic.009G047066, Sobic.009G053400, Sobic.009G053800, Sobic.009G053900, Sobic.009G054100, Sobic.009G058900, Sobic.009G069901, Sobic.009G076300, Sobic.009G081800, Sobic.009G087000, Sobic.009G100700, Sobic.009G110300, Sobic.009G135600, Sobic.009G143000,
Sobic.009G151000, Sobic.009G151500, Sobic.009G163600, Sobic.009G163950, Sobic.009G182800, Sobic.009G191700, Sobic.009G219500, Sobic.009G236800, Sobic.009G241600, Sobic.009G246000, Sobic.010G003600, Sobic.010G005700, Sobic.010G039200, Sobic.010G041201, Sobic.010G045833, Sobic.010G056300, Sobic.010G100900, Sobic.010G110200, Sobic.010G117500, Sobic.010G117600, Sobic.010G120350, Sobic.010G124200, Sobic.010G155100, Sobic.010G180350, Sobic.010G194001,
Sobic.010G195200, Sobic.010G195500, Sobic.010G208700, Sobic.010G219100, Sobic.010G220000, Sobic.010G238400, Sobic.010G241400, Sobic.010G253500, Sobic.010G255000, Sobic.010G259200, Sobic.010G264900, Sobic.010G266100, Sobic.010G269950, Sobic.010G276600, Sobic.K024000

Regulon: Sobic.004G351700 targets
